Tetrahydrofolate biosynthesis in Sapientia aquatica

Class: Cofactor biosynthesis. Proteins placed by automatic annotation (unreviewed entries).

Sub-pathway: 7,8-dihydrofolate from 2-amino-4-hydroxy-6-hydroxymethyl-7,8-dihydropteridine diphosphate and 4-aminobenzoate
Step 1 of 2: dihydropteroate synthase (EC 2.5.1.15). Genes: folP (E2I14_03380, A0A4R5W8E8)
  (7,8-dihydropterin-6-yl)methyl diphosphate + 4-aminobenzoate = 7,8-dihydropteroate + diphosphate [RHEA:19949]
Step 2 of 2: tetrahydrofolate synthase (EC 6.3.2.17); dihydrofolate synthase (EC 6.3.2.12). Genes: folC (E2I14_03445, A0A4R5W692)
  (6S)-5,6,7,8-tetrahydrofolyl-(gamma-L-Glu)(n) + L-glutamate + ATP = (6S)-5,6,7,8-tetrahydrofolyl-(gamma-L-Glu)(n+1) + ADP + phosphate + H(+) [RHEA:10580]
  7,8-dihydropteroate + L-glutamate + ATP = 7,8-dihydrofolate + ADP + phosphate + H(+) [RHEA:23584]
  10-formyltetrahydrofolyl-(gamma-L-Glu)(n) + L-glutamate + ATP = 10-formyltetrahydrofolyl-(gamma-L-Glu)(n+1) + ADP + phosphate + H(+) [RHEA:51904]
  (6R)-5,10-methylenetetrahydrofolyl-(gamma-L-Glu)(n) + L-glutamate + ATP = (6R)-5,10-methylenetetrahydrofolyl-(gamma-L-Glu)(n+1) + ADP + phosphate + H(+) [RHEA:51912]

Sub-pathway: 5,6,7,8-tetrahydrofolate from 7,8-dihydrofolate
Step 1 of 1: dihydrofolate reductase (EC 1.5.1.3). Genes: E2I14_01245 (A0A4R5W524)
  (6S)-5,6,7,8-tetrahydrofolate + NADP(+) = 7,8-dihydrofolate + NADPH + H(+) [RHEA:15009]

Not placed at a step:
Other members. Genes: folK (E2I14_00235, A0A4R5W5I0)
